CTP biosynthesis via de novo pathway in Lactobacillus equicursoris DSM 19284 = JCM 14600 = CIP 110162

Class: Pyrimidine metabolism. Proteins placed by automatic annotation (unreviewed entries).

Sub-pathway: UDP from UMP (UMPK route)
Step 1 of 1: UMP kinase (EC 2.7.4.22). Genes: pyrH (FC20_GL000578, K0NW00)
  UMP + ATP = UDP + ADP [RHEA:24400]

Sub-pathway: CTP from UDP
Step 2 of 2: CTP synthase (glutamine hydrolyzing) (EC 6.3.4.2). Genes: pyrG (FC20_GL000922, K0NL77)
  UTP + L-glutamine + ATP + H2O = CTP + L-glutamate + ADP + phosphate + 2 H(+) [RHEA:26426]
  L-glutamine + H2O = L-glutamate + NH4(+) [RHEA:15889]
  UTP + NH4(+) + ATP = CTP + ADP + phosphate + 2 H(+) [RHEA:16597]
